Progesterone-mediated oocyte maturation - Meleagris gallopavo (turkey)
KEGG pathway mgp04914
Organism: Meleagris gallopavo (turkey) (Eukaryotes > Animals > Birds > Galliformes)
Derived from the reference map by orthology, which does not show that the pathway is active here.
Class: Organismal Systems > Endocrine system

Xenopus oocytes are naturally arrested at G2 of meiosis I. Exposure to either insulin/IGF-1 or the steroid hormone progesterone breaks this arrest and induces resumption of the two meiotic division cycles and maturation of the oocyte into a mature, fertilizable egg. This process is termed oocyte maturation. The transition is accompanied by an increase in maturation promoting factor (MPF or Cdc2/cyclin B) which precedes germinal vesicle breakdown (GVBD). Most reports point towards the Mos-MEK1-ERK2 pathway [where ERK is an extracellular signal-related protein kinase, MEK is a MAPK/ERK kinase and Mos is a p42(MAPK) activator] and the polo-like kinase/CDC25 pathway as responsible for the activation of MPF in meiosis, most likely triggered by a decrease in cAMP.

Interactions and regulation (reference wiring, genes placed by orthology):
* SPDYA activates CDK1 and CDK2.
* Progesterone activates PGR.
* PGR activates PIK3CD group (PIK3CD, PIK3CA, PIK3CB, PIK3R1, PIK3R2, PIK3R3) and MAPK9 group (MAPK9, MAPK10, MAPK8, MAPK12, MAPK11, MAPK14, MAPK13).
* GNAI3/GNAI1/GNAI2 inhibits ADCY1 group (ADCY1, ADCY2, ADCY3, ADCY5, ADCY6, ADCY7, ADCY8, ADCY9, 104913356 [ADCY9]).
* ADCY1 group is linked to PRKACB via 3',5'-Cyclic AMP.
* AURKA activates CPEB1 group (CPEB1, CPEB3, CPEB4, CPEB2) by phosphorylation.
* HSP90AA1/HSP90AB1 activates MOS.
* MOS activates MAP2K1 by phosphorylation.
* MAP2K1 activates MAPK1 by phosphorylation.
* MAPK1 activates RPS6KA6 group (RPS6KA6, RPS6KA1, RPS6KA2, RPS6KA3) by phosphorylation.
* RPS6KA6 group activates BUB1 by phosphorylation.
* BUB1 acts indirectly on MAD1L1/MAD2L1/MAD2L2.
* MAD1L1/MAD2L1/MAD2L2 inhibits FZR1.
* FZR1 acts indirectly on ANAPC1 group (ANAPC1, ANAPC2, CDC27, ANAPC4, ANAPC5, CDC16, ANAPC7, CDC23, ANAPC10, CDC26, ANAPC13, ANAPC15, ANAPC16).
* PLK1 activates CDC25B/CDC25A by phosphorylation.
* CDC25B/CDC25A activates CDK1 by dephosphorylation.
* INS activates IGF1R.
* IGF1R acts indirectly on PIK3CD group and KRAS.
* PIK3CD group is linked to AKT1/AKT3/LOC104916841 via Phosphatidylinositol-3,4,5-trisphosphate/1-Phosphatidyl-1D-myo-inositol 3,4-bisphosphate.
* AKT1/AKT3/LOC104916841 activates PDE3B by phosphorylation.
* KRAS activates BRAF/RAF1.
* IGF1/104911603 [IGF1] activates IGF1R.

Genes:
* PIK3CD (100543492): phosphatidylinositol 4,5-bisphosphate 3-kinase catalytic subunit delta isoform [K00922; EC 2.7.1.153]
* PIK3CA (100546867): phosphatidylinositol 4,5-bisphosphate 3-kinase catalytic subunit alpha isoform [K00922; EC 2.7.1.153]
* PIK3CB (100549172): phosphatidylinositol 4,5-bisphosphate 3-kinase catalytic subunit beta isoform [K00922; EC 2.7.1.153]
* CDK1 (100549676): cyclin-dependent kinase 1 [K02087; EC 2.7.11.22, 2.7.11.23]
* BUB1 (100542983): mitotic checkpoint serine/threonine-protein kinase BUB1 [K02178; EC 2.7.11.1]
* CDK2 (100542044): cyclin-dependent kinase 2 [K02206; EC 2.7.11.22]
* MAD2L1 (100539967): mitotic spindle assembly checkpoint protein MAD2 [K02537]
* CPEB1 (100540494): cytoplasmic polyadenylation element-binding protein [K02602]
* CPEB3 (100543057): cytoplasmic polyadenylation element-binding protein [K02602]
* CPEB4 (100547489): cytoplasmic polyadenylation element-binding protein [K02602]
* CPEB2 (104910817): cytoplasmic polyadenylation element-binding protein [K02602]
* PIK3R1 (100548237): phosphatidylinositol 3-kinase regulatory subunit alpha isoform X1 [K02649]
* PIK3R2 (100549239): phosphatidylinositol 3-kinase regulatory subunit beta [K02649]
* PIK3R3 (100549888): phosphatidylinositol 3-kinase regulatory subunit gamma [K02649]
* ANAPC1 (100545467): anaphase-promoting complex subunit 1 [K03348]
* ANAPC2 (100546229): anaphase-promoting complex subunit 2 [K03349]
* CDC27 (100543802): cell division cycle protein 27 homolog [K03350]
* ANAPC4 (100540792): anaphase-promoting complex subunit 4 [K03351]
* ANAPC5 (100543888): anaphase-promoting complex subunit 5 [K03352]
* CDC16 (100547462): cell division cycle protein 16 homolog [K03353]
* ANAPC7 (100542088): anaphase-promoting complex subunit 7 [K03354]
* CDC23 (100539777): cell division cycle protein 23 homolog [K03355]
* ANAPC10 (100544284): anaphase-promoting complex subunit 10 isoform X1 [K03357]
* CDC26 (146543109): anaphase-promoting complex subunit 12 [K03359]
* FZR1 (100542102): fizzy-related protein homolog [K03364]
* HSP90AA1 (100548090): heat shock protein HSP 90-alpha [K04079]
* HSP90AB1 (100549456): heat shock protein HSP 90-beta [K04079]
* PRKACB (100548554): LOW QUALITY PROTEIN: cAMP-dependent protein kinase catalytic subunit beta [K04345; EC 2.7.11.11]
* BRAF (100550268): serine/threonine-protein kinase B-raf isoform X1 [K04365; EC 2.7.11.1]
* RAF1 (100541264): RAF proto-oncogene serine/threonine-protein kinase isoform X1 [K04366; EC 2.7.11.1]
* MOS (146544723): proto-oncogene serine\/threonine-protein kinase mos [K04367; EC 2.7.11.1]
* MAP2K1 (100543421): dual specificity mitogen-activated protein kinase kinase 1 isoform X2 [K04368; EC 2.7.12.2]
* MAPK1 (100543845): mitogen-activated protein kinase 1 [K04371; EC 2.7.11.24]
* RPS6KA6 (100540546): ribosomal protein S6 kinase alpha-6 isoform X1 [K04373; EC 2.7.11.1]
* RPS6KA1 (100541690): ribosomal protein S6 kinase alpha-1 isoform X1 [K04373; EC 2.7.11.1]
* RPS6KA2 (100547002): ribosomal protein S6 kinase alpha-2 isoform X1 [K04373; EC 2.7.11.1]
* RPS6KA3 (100548475): ribosomal protein S6 kinase alpha-3 [K04373; EC 2.7.11.1]
* MAPK9 (100541011): mitogen-activated protein kinase 9 isoform X1 [K04440; EC 2.7.11.24]
* MAPK10 (100542628): mitogen-activated protein kinase 10 isoform X1 [K04440; EC 2.7.11.24]
* MAPK8 (100547737): mitogen-activated protein kinase 8 isoform X2 [K04440; EC 2.7.11.24]
* MAPK12 (100540259): mitogen-activated protein kinase 12 [K04441; EC 2.7.11.24]
* MAPK11 (100540416): mitogen-activated protein kinase 11 isoform X1 [K04441; EC 2.7.11.24]
* MAPK14 (100546830): mitogen-activated protein kinase 14 isoform X1 [K04441; EC 2.7.11.24]
* MAPK13 (100546983): mitogen-activated protein kinase 13 isoform X1 [K04441; EC 2.7.11.24]
* AKT1 (100539659): RAC-alpha serine/threonine-protein kinase [K04456; EC 2.7.11.1]
* AKT3 (100545672): RAC-gamma serine/threonine-protein kinase isoform X2 [K04456; EC 2.7.11.1]
* LOC104916841 (104916841): RAC-beta serine\/threonine-protein kinase [K04456; EC 2.7.11.1]
* INS (100540225): insulin [K04526]
* GNAI3 (100540821): guanine nucleotide-binding protein G(i) subunit alpha-like [K04630]
* GNAI1 (100542305): guanine nucleotide-binding protein G(i) subunit alpha-1 [K04630]
* GNAI2 (100543856): guanine nucleotide-binding protein G(i) subunit alpha-2 [K04630]
* IGF1R (100539720): LOW QUALITY PROTEIN: insulin-like growth factor 1 receptor [K05087; EC 2.7.10.1]
* 104911603: insulin-like growth factor I [K05459]
* IGF1 (678666): insulin-like growth factor I precursor [K05459]
* CDC25B (100548933): LOW QUALITY PROTEIN: M-phase inducer phosphatase 2 [K05866; EC 3.1.3.48]
* CCNA1 (100540732): cyclin-A [K06627]
* CCNA2 (100551459): cyclin-A [K06627]
* PLK1 (100539569): serine/threonine-protein kinase PLK1 [K06631; EC 2.7.11.21]
* CDC25A (100546502): M-phase inducer phosphatase 1 [K06645; EC 3.1.3.48]
* MAD1L1 (100548507): mitotic spindle assembly checkpoint protein MAD1 [K06679]
* KRAS (100151750): GTPase KRas [K07827]
* ADCY1 (104910077): adenylate cyclase type 1 isoform X1 [K08041; EC 4.6.1.1]
* ADCY2 (100540738): adenylate cyclase type 2 [K08042; EC 4.6.1.1]
* ADCY3 (100538467): adenylate cyclase type 3 isoform X1 [K08043; EC 4.6.1.1]
* ADCY5 (100547372): adenylate cyclase type 5 [K08045; EC 4.6.1.1]
* ADCY6 (104916472): LOW QUALITY PROTEIN: adenylate cyclase type 6 [K08046; EC 4.6.1.1]
* ADCY7 (100548914): adenylate cyclase type 7 [K08047; EC 4.6.1.1]
* ADCY8 (100548951): adenylate cyclase type 8 isoform X1 [K08048; EC 4.6.1.1]
* ADCY9 (100542393): adenylate cyclase type 9-like [K08049; EC 4.6.1.1]
* 104913356: adenylate cyclase type 9 [K08049; EC 4.6.1.1]
* PGR (100545565): progesterone receptor [K08556]
* SPDYA (100542573): speedy [K08694]
* STK10 (100546109): serine/threonine-protein kinase 10 [K08837; EC 2.7.11.1]
* AURKA (100540770): aurora kinase A [K11481; EC 2.7.11.1]
* ANAPC13 (104912606): anaphase-promoting complex subunit 13 [K12456]
* PDE3B (100547369): cGMP-inhibited 3',5'-cyclic phosphodiesterase B [K13296; EC 3.1.4.17]
* MAD2L2 (100543386): mitotic spindle assembly checkpoint protein MAD2B [K13728]
* CCNB2 (100542909): G2/mitotic-specific cyclin-B2 [K21770]
* CCNB3 (100543246): G2/mitotic-specific cyclin-B3 [K21771]
* ANAPC15 (100548682): anaphase-promoting complex subunit 15 [K25228]
* ANAPC16 (100548194): anaphase-promoting complex subunit 16 isoform X1 [K25229]
